Transport, Outer Membrane Porin in Roseivivax halotolerans JCM 10271
Subsystem of EMBL GEMs Roseivivax halotolerans JCM 10271, a genome-scale metabolic model of Roseivivax halotolerans JCM 10271. It holds 82 reactions and 4 genes.
The model file names no subsystems; reactions are grouped by the subsystem or pathway that their identifiers have in BiGG, VMH, KEGG or MetaCyc, so a group may be only a fragment of its pathway.

- 2',3'-Cyclic AMP [extracellular space] <-> 2',3'-Cyclic AMP [periplasm]. 23cAMP transport via diffusion (extracellular to periplasm), no gene assigned.
- 2',3'-Cyclic CMP [extracellular space] <-> 2',3'-Cyclic CMP [periplasm]. 23cCMP transport via diffusion (extracellular to periplasm), no gene assigned.
- 2',3'-Cyclic GMP [extracellular space] <-> 2',3'-Cyclic GMP [periplasm]. 23cGMP transport via diffusion (extracellular to periplasm), no gene assigned.
- 2',3'-Cyclic UMP [extracellular space] <-> 2',3'-Cyclic UMP [periplasm]. 23cUMP transport via diffusion (extracellular to periplasm), no gene assigned.
- 3 Hydroxyphenylacetic acid [extracellular space] <-> 3 Hydroxyphenylacetic acid [periplasm]. 3 hydroxyphenylacetic acid transport via diffusion extracellular to periplasm, encoded by WP_093010400.1.
- Acetate [extracellular space] <-> Acetate [periplasm]. Acetate transport via diffusion (extracellular to periplasm), encoded by WP_093011219.1 or WP_093011978.1.
- Agmatine [extracellular space] <-> Agmatine [periplasm]. Agmatine transport via diffusion (extracellular to periplasm), no gene assigned.
- N-Acetyl-D-glucosamine(anhydrous)N-Acetylmuramic acid [extracellular space] <-> N-Acetyl-D-glucosamine(anhydrous)N-Acetylmuramic acid [periplasm]. GlcNAc-anhMurNAc transport via diffusion (extracellular to periplasm), no gene assigned.
- Arsenite [extracellular space] <-> Arsenite [periplasm]. Arsenite transport via diffusion (extracellular to periplasm), no gene assigned.
- L-Aspartate [extracellular space] <-> L-Aspartate [periplasm]. L-aspartate transport via diffusion (extracellular to periplasm), no gene assigned.
- Butanesulfonate [extracellular space] <-> Butanesulfonate [periplasm]. Butanesulfonate transport via diffusion (extracellular to periplasm), encoded by WP_093011219.1 or WP_093011978.1.
- Butyrate (n-C4:0) [extracellular space] <-> Butyrate (n-C4:0) [periplasm]. Butyrate transport via diffusion (extracellular to periplasm), encoded by WP_093011219.1 or WP_093011978.1.
- Calcium [extracellular space] <-> Calcium [periplasm]. Calcium (Ca+2) transport via diffusion (extracellular to periplasm) (EC 3.6.3.8), encoded by WP_093011219.1 or WP_093011978.1.
- Cadmium [extracellular space] <-> Cadmium [periplasm]. Cadmium (Cd+2) transport via diffusion (extracellular to periplasm), encoded by WP_093011219.1 or WP_093011978.1.
- Chloride [extracellular space] <-> Chloride [periplasm]. Chloride (Cl-1) transport via diffusion (extracellular to periplasm), encoded by WP_093011219.1 or WP_093011978.1.
- CO2 [extracellular space] <-> CO2 [periplasm]. CO2 transport via diffusion (extracellular to periplasm), encoded by WP_093011219.1 or WP_093011978.1.
- Co2+ [extracellular space] <-> Co2+ [periplasm]. Cobalt (Co+2) transport via diffusion (extracellular to periplasm), encoded by WP_093011219.1 or WP_093011978.1.
- Cu2+ [extracellular space] <-> Cu2+ [periplasm]. Copper (Cu+2) transport via diffusion (extracellular to periplasm), encoded by WP_093011219.1 or WP_093011978.1.
- Cu+ [extracellular space] <-> Cu+ [periplasm]. Copper (Cu+1) transport via diffusion (extracellular to periplasm), encoded by WP_093011219.1 or WP_093011978.1.
- L-Cysteine [extracellular space] <-> L-Cysteine [periplasm]. L-cysteine transport via diffusion (extracellular to periplasm), no gene assigned.
- Cytidine [extracellular space] <-> Cytidine [periplasm]. Cytidine transport via diffusion (extracellular to periplasm), no gene assigned.
- D Arabinose [extracellular space] <-> D Arabinose [periplasm]. D-arabinose transport via diffusion (extracellular to periplasm), encoded by WP_093010400.1.
- Decanoate (n-C10:0) [extracellular space] <-> Decanoate (n-C10:0) [periplasm]. Decanoate transport via diffusion (extracellular to periplasm), no gene assigned.
- D-Lactate [extracellular space] <-> D-Lactate [periplasm]. D-lactate transport via diffusion (extracellular to periplasm), no gene assigned.
- Ethanolamine [extracellular space] <-> Ethanolamine [periplasm]. Ethanolamine transport via diffusion (extracellular), no gene assigned.
- Ethanesulfonate [extracellular space] <-> Ethanesulfonate [periplasm]. Ethanesulfonate transport via diffusion (extracellular to periplasm), encoded by WP_093011219.1 or WP_093011978.1.
- Ethanol [extracellular space] <-> Ethanol [periplasm]. Ethanol transport via diffusion (extracellular to periplasm), encoded by WP_093011219.1 or WP_093011978.1.
- Fe2+ [extracellular space] <-> Fe2+ [periplasm]. Iron (II) transport via diffusion (extracellular to periplasm), encoded by WP_093011219.1 or WP_093011978.1.
- Fe3+ [extracellular space] <-> Fe3+ [periplasm]. Iron (III) transport via diffusion (extracellular to periplasm), encoded by WP_093011219.1 or WP_093011978.1.
- Formate [extracellular space] <-> Formate [periplasm]. Formate transport via diffusion (extracellular to periplasm), encoded by WP_093011219.1 or WP_093011978.1.
- Sn-Glycero-3-phosphocholine [extracellular space] <-> Sn-Glycero-3-phosphocholine [periplasm]. Glycero-3-phosphocholine transport via diffusion (extracellular to periplasm), no gene assigned.
- Sn-Glycero-3-phosphoethanolamine [extracellular space] <-> Sn-Glycero-3-phosphoethanolamine [periplasm]. Glycero-3-phosphoethanolamine transport via diffusion (extracellular to periplasm), no gene assigned.
- Sn-Glycero-3-phospho-1-inositol [extracellular space] <-> Sn-Glycero-3-phospho-1-inositol [periplasm]. Glycero-3-phospho-1-inositol transport via diffusion (extracellular to periplasm), no gene assigned.
- Beta D-Galactose [extracellular space] <-> Beta D-Galactose [periplasm]. Beta D-galactose transport via diffusion (extracellular to periplasm), no gene assigned.
- D-Glucose [extracellular space] <-> D-Glucose [periplasm]. Glucose transport via diffusion (extracellular to periplasm), no gene assigned.
- D-Glucuronate [extracellular space] <-> D-Glucuronate [periplasm]. D-glucuronat transport via diffusion (extracellular to periplasm), encoded by WP_093011219.1 or WP_093011978.1.
- Glycine betaine [extracellular space] <-> Glycine betaine [periplasm]. Glycine betaine transport via diffusion (extracellular to periplasm), no gene assigned.
- Glycerol 3-phosphate [extracellular space] <-> Glycerol 3-phosphate [periplasm]. Glycerol-3-phosphate transport via diffusion (extracellular to periplasm), no gene assigned.
- Glycerol [extracellular space] <-> Glycerol [periplasm]. Glycerol transport via diffusion (extracellular to periplasm), encoded by WP_093011219.1 or WP_093011978.1.
- Glycine [extracellular space] <-> Glycine [periplasm]. Glycine transport via diffusion (extracellular to periplasm), no gene assigned.
- Guanosine [extracellular space] <-> Guanosine [periplasm]. Guanosine transport via diffusion (extracellular to periplasm), no gene assigned.
- Reduced glutathione [extracellular space] <-> Reduced glutathione [periplasm]. Glutathione transport via diffusion (extracellular to periplasm), no gene assigned.
- H2O [extracellular space] <-> H2O [periplasm]. H2O transport via diffusion (extracellular to periplasm), encoded by WP_093008778.1 or WP_093011219.1 or WP_093011978.1 (can also be spontaneous).
- Hydrogen sulfide [extracellular space] <-> Hydrogen sulfide [periplasm]. H2s transport via diffusion (extracellular to periplasm), no gene assigned.
- H2 [extracellular space] <-> H2 [periplasm]. Hydrogen transport via diffusion (extracellular to periplasm), encoded by WP_093011219.1 or WP_093011978.1.
- Hg2+ [extracellular space] <-> Hg2+ [periplasm]. Mercury (Hg+2) transport via diffusion (extracellular to periplasm), no gene assigned.
- L-Histidine [extracellular space] <-> L-Histidine [periplasm]. L-histidine transport via diffusion (extracellular to periplasm), no gene assigned.
- H+ [extracellular space] <-> H+ [periplasm]. Proton transport via diffusion (extracellular to periplasm), encoded by WP_093011219.1 or WP_093011978.1.
- Hypoxanthine [extracellular space] <-> Hypoxanthine [periplasm]. Hypoxanthine transport via diffusion (extracellular to periplasm), encoded by WP_093011219.1 or WP_093011978.1.
- L-Isoleucine [extracellular space] <-> L-Isoleucine [periplasm]. L-isoleucine transport via diffusion (extracellular to periplasm), encoded by WP_093011219.1 or WP_093011978.1.
- Isethionic acid [extracellular space] <-> Isethionic acid [periplasm]. Isethionate transport via diffusion (extracellular to periplasm), encoded by WP_093011219.1 or WP_093011978.1.
- Potassium [extracellular space] <-> Potassium [periplasm]. Potassium transport via diffusion (extracellular to periplasm), encoded by WP_093011219.1 or WP_093011978.1.
- L-Leucine [extracellular space] <-> L-Leucine [periplasm]. L-leucine transport via diffusion (extracellular to periplasm), encoded by WP_093011219.1 or WP_093011978.1.
- L-Lysine [extracellular space] <-> L-Lysine [periplasm]. L-lysine transport via diffusion (extracellular to periplasm), encoded by WP_093011219.1 or WP_093011978.1.
- Methanol [extracellular space] <-> Methanol [periplasm]. Methanol transport via diffusion (extracellular to periplasm), encoded by WP_093011219.1 or WP_093011978.1.
- L-Methionine [extracellular space] <-> L-Methionine [periplasm]. L-methionine transport via diffusion (extracellular to periplasm), no gene assigned.
- Magnesium [extracellular space] <-> Magnesium [periplasm]. Magnesium (Mg+2) transport via diffusion (extracellular to periplasm), encoded by WP_093011219.1 or WP_093011978.1.
- Mn2+ [extracellular space] <-> Mn2+ [periplasm]. Manganese (Mn+2) transport via diffusion (extracellular to periplasm), encoded by WP_093011219.1 or WP_093011978.1.
- Molybdate [extracellular space] <-> Molybdate [periplasm]. Molybdate transport via diffusion (extracellular to periplasm), encoded by WP_093011219.1 or WP_093011978.1.
- Sodium [extracellular space] <-> Sodium [periplasm]. Sodium transport via diffusion (extracellular to periplasm), encoded by WP_093011219.1 or WP_093011978.1.
- Ammonium [extracellular space] <-> Ammonium [periplasm]. Ammonia transport via diffusion (extracellular to periplasm), encoded by WP_093011219.1 or WP_093011978.1 (can also be spontaneous).
- Nickel [extracellular space] <-> Nickel [periplasm]. Nickel transport via diffusion (extracellular to periplasm), encoded by WP_093011219.1 or WP_093011978.1.
- Nitrite [extracellular space] <-> Nitrite [periplasm]. Nitrite transport via diffusion (extracellular to periplasm), encoded by WP_093011219.1 or WP_093011978.1.
- Nitrate [extracellular space] <-> Nitrate [periplasm]. Nitrate transport via diffusion (extracellular to periplasm), encoded by WP_093011219.1 or WP_093011978.1.
- Octanoate (n-C8:0) [extracellular space] <-> Octanoate (n-C8:0) [periplasm]. Octanoate transport via diffusion (extracellular to periplasm), no gene assigned.
- Ornithine [extracellular space] <-> Ornithine [periplasm]. Ornithine transport via diffusion (extracellular to periplasm), no gene assigned.
- Phosphate [extracellular space] <-> Phosphate [periplasm]. Phosphate transport via diffusion (extracellular to periplasm), encoded by WP_093011219.1 or WP_093011978.1.
- Propionate (n-C3:0) [extracellular space] <-> Propionate (n-C3:0) [periplasm]. Propionate transport via diffusion, encoded by WP_093011219.1 or WP_093011978.1.
- L-Prolinylglycine [extracellular space] <-> L-Prolinylglycine [periplasm]. L-Prolinylglycine transport via diffusion (extracellular to periplasm), no gene assigned.
- Pyruvate [extracellular space] <-> Pyruvate [periplasm]. Pyruvate transport via diffusion (extracellular to periplasm), encoded by WP_093011219.1 or WP_093011978.1.
- D-Ribose [extracellular space] <-> D-Ribose [periplasm]. Ribose transport via diffusion (extracellular to periplasm), no gene assigned.
- Sulfite [extracellular space] <-> Sulfite [periplasm]. Sulfite transport via diffusion (extracellular to periplasm), encoded by WP_093011219.1 or WP_093011978.1.
- Sulfate [extracellular space] <-> Sulfate [periplasm]. Sulfate transport via diffusion (extracellular to periplasm), encoded by WP_093011219.1 or WP_093011978.1.
- Spermidine [extracellular space] <-> Spermidine [periplasm]. Spermidine transport via diffusion (extracellular to periplasm), no gene assigned.
- Sucrose [extracellular space] <-> Sucrose [periplasm]. Sucrose transport transport via diffusion (extracellular to periplasm), no gene assigned.
- Sulfoacetate [extracellular space] <-> Sulfoacetate [periplasm]. Sulfoaceate transport via diffusion (extracellular to periplasm), encoded by WP_093011219.1 or WP_093011978.1.
- Taurine [extracellular space] <-> Taurine [periplasm]. Taurine transport via diffusion (extracellular to periplasm), encoded by WP_093011219.1 or WP_093011978.1.
- Thiosulfate [extracellular space] <-> Thiosulfate [periplasm]. Thiosulfate transport via diffusion (extracellular to periplasm), encoded by WP_093011219.1 or WP_093011978.1.
- Urea [extracellular space] <-> Urea [periplasm]. Urea transport via diffusion (extracellular to periplasm), no gene assigned.
- L-Valine [extracellular space] <-> L-Valine [periplasm]. L-valine transport via diffusion (extracellular to periplasm), encoded by WP_093011219.1 or WP_093011978.1.
- D-Xylose [extracellular space] <-> D-Xylose [periplasm]. D-xylose transport via diffusion (extracellular to periplasm), no gene assigned.
- Zinc [extracellular space] <-> Zinc [periplasm]. Zinc (Zn+2) transport via diffusion (extracellular to periplasm), encoded by WP_093011219.1 or WP_093011978.1.

Genes: WP_093010400.1, WP_093011219.1, WP_093011978.1, WP_093008778.1